JAK/STAT signaling and ARTD family members
Organism: Canis familiaris. WikiPathways WP5528.
This pathway was inferred from Homo sapiens pathway WP5528.gpml (WP5528_r140905) with a 91.0% conversion rate.
Classified as: diffuse large B-cell lymphoma; lung cancer; Jak-Stat signaling pathway; colon cancer; macrophage; ovarian cancer; splenocyte

Both PARP9 (ARTD9) and PARP14 are highly expressed and undergo increased ADP-ribosylation in IFNγ-stimulated THP-1 cells. Notably, PARP9 and PARP14 have opposing roles in macrophages, with PARP9 promoting anti-inflammatory effects and PARP14 enhancing proinflammatory responses, thus regulating macrophage activation. Additionally, the expression of PARP9 is controlled by the IFNγ-JAK2/STAT1-IRF1 signaling pathway, which is essential for the survival of cancer cells in diffuse large B-cell lymphoma (DLBCL) with an active host inflammatory response.

*Positive regulation*
In macrophages, the phosphorylation of STAT6 induced by IL-4 and the subsequent activation of anti-inflammatory genes depend on the activation of PARP14, which likely involves PARP14-mediated ADP-ribosylation of STAT6. The role of PARP14 in the ADP-ribosylation of STAT6 for gene activation presents a potential therapeutic target to mitigate the progression of allergic airway diseases.

PARP1 positively influences STAT6-dependent transcriptional activation. Reduced PARP1 levels lead to decreased STAT6 protein stability, resulting in lowered IL-5 expression in murine splenocytes. Moreover, excessive activation of PARP1, causing NAD+ depletion, is believed to contribute to the development of various cardiovascular diseases, such as atherosclerosis and cardiac hypertrophy.

In a phenylephrine-induced cardiac hypertrophy model, PARP1 and its enzymatic activity help retain phosphorylated STAT3 in the nucleus, extending its transcriptional activity independent of JAK2, which contributes to the hypertrophy phenotype.

PARP9, in association with its binding partner DTX3L, is involved in STAT1-mediated interferon signaling. The PARP9/DTX3L complex is a key factor regulating STAT1 transcriptional activity and enhances the host defense response following viral infection. In DLBCL, PARP9 stimulates the phosphorylation of both STAT1 isoforms, particularly promoting the nuclear accumulation of the transcriptionally repressive STAT1β isoform. PARP9, together with STAT1β, inhibits the expression of the tumor suppressor IRF1, while enhancing the expression of proto-oncogenes such as IRF2 and BCL6. In this context, PARP9 suppresses the anti-proliferative and pro-apoptotic IFNγ-STAT1-IRF1-p53 pathway, thereby promoting cell proliferation and survival in DLBCL.

*Negative regulation*

Viral infection triggers the expression of PARP11 (ARTD11), which mono-ADP-ribosylates the E3 ubiquitin ligase β-TrCP. This modification leads to the ubiquitination and degradation of IFNAR1, ultimately suppressing the IFN antiviral signaling pathway.

In response to influenza A viral infection, PARP1 transiently co-localizes with HA in the cytoplasm, mediating the degradation of IFNAR1 in an ADP-ribosylation-dependent manner.

In ovarian, lung, and colon cancer cell lines, PARP1 downregulates PD-L1 expression by ADP-ribosylating STAT3, which decreases its phosphorylation. This contrasts with the positive regulation of STAT3 described earlier, highlighting the context-dependent regulation of STAT3 by PARP1.

Steps of the pathway (the order is not curated; it follows the arrows of the diagram):
1. JAK leads to STAT
2. STAT leads to STAT1
3. STAT leads to STAT3
4. STAT leads to STAT6
5. STAT1 <-> PARP14 (dashed line)
6. STAT1 leads to 2xSTAT1 complex
7. 2xSTAT1 complex leads to 2xSTAT1 complex
8. STAT3 leads to 2xSTAT3 complex
9. 2xSTAT3 complex leads to 2xSTAT3 complex
10. STAT6 leads to 2xSTAT6 complex
11. 2xSTAT6 complex leads to 2xSTAT6 complex
12. PARP11 leads to RBX1:SKP1 (LOC111090648):CUL1:BTRC complex
13. RBX1:SKP1 (LOC111090648):CUL1:BTRC complex leads to STAT
14. Hemagglutinin:PARP1 complex leads to RBX1:SKP1 (LOC111090648):CUL1:BTRC complex
15. PARP14 leads to STAT6
16. PARP14 [nucleus] leads to 2xSTAT3 complex
17. DTX3L:PARP9 complex leads to 2xSTAT1 complex
18. PARP1 [nucleus] leads to 2xSTAT6 complex
19. PARP14 [nucleus] leads to (HDAC2, HDAC3)
20. (HDAC2, HDAC3) leads to 2xSTAT6 complex
21. PARP1 [nucleus] leads to 2xSTAT3 complex

Gene products (14): STAT1, STAT3, STAT6, HDAC2, DTX3L, HDAC3, RBX1, LOC111090648, CUL1, BTRC, PARP14, PARP1, PARP11, PARP9

Linked pathways: NF-kB; JAK/STAT; Wnt/Beta-catenin; MAPK; AKT
Diagram labels: ARTD family members and signaling pathways; SCF-bTrCP
Notes on components:
- Hemagglutinin: "HA" originally
References:
- Boehi F et al. (2021) Interplay between ADP-ribosyltransferases and essential cell signaling pathways controls cellular responses. Cell Discov. PMID 34725336